phytyl diphosphate biosynthesis

Organism: Cucumis sativus
Source: CucumberCyc enzyme list, placed on PMN pathways by enzyme name (computationally predicted pathway/genome database)

Steps:
1. geranylgeranyl diphosphate + NADPH + H+ => dihydrogeranylgeranyl diphosphate + NADP+ (EC 1.3.1; RXN-7658)
   enzyme: geranylgeranyl diphosphate reductase, encoded by Cucsa.197730, Cucsa.152860
2. dihydrogeranylgeranyl diphosphate + NADPH + H+ => tetrahydrogeranylgeranyl diphosphate + NADP+ (EC 1.3.1; RXN-7659)
   enzyme: dihydrogeranylgeranyl diphosphate reductase, encoded by Cucsa.197730, Cucsa.152860
3. tetrahydrogeranylgeranyl diphosphate + NADPH + H+ => phytyl diphosphate + NADP+ (EC 1.3.1; RXN-7660)
   enzyme: tetrahydrogeranylgeranyl diphosphate reductase, encoded by Cucsa.197730, Cucsa.152860

Genes (2): Cucsa.197730, Cucsa.152860

Identifier: PWY-5063
Synonyms: phytyl pyrophosphate biosynthesis; phytyl-PP biosynthesis
Pathway class: Phytyl Diphosphate Biosynthesis
Part of: superpathway of phylloquinol biosynthesis
Linked pathways: phytyl diphosphate -> chlorophyll a biosynthesis I -> vitamin E biosynthesis (tocopherols) -> phylloquinol biosynthesis
Evidence in the reference record: author statement, computational
References: PMID 15568974

Summary (from the reference record of this pathway):
General information: The phytyl chain is an essential component in the structure of the diverse group of prenyllipids such as chlorophylls, tocopherols and phylloquinone [PMID 9492312]. The phytyl chain allows for the insertion of those compounds into the hydrophobic core of membranes such as the plastid membrane of chloroplasts and etioplasts. Two date, in the case of the formation of chlorophylls, two pathways of prenylation have been considered: a) the first concerns the prenylation of chlorophyllide a with geranylgeranyl diphosphate (GGPP) to form geranylgeranyl-chlorophyllide a, this latter being then converted through several successive steps of reduction to form chlorophyll a (see chlorophyll a biosynthesis II), and b) the second first converts geranylgeranyl diphosphate to phytyl diphosphate (phyPP, this pathway), this latter compound being prenylated to chlorophyllide a to form chlorophyll a. The former route was detected in plant etioplasts [PMID 7408876], whilst the second was reported in chloroplasts (where tocopherol [PMID 7447462] and phylloquinone [PMID 7274213] also appear to be using route of prenylation using preformed phyPP). Enzyme information: In Arabidopsis thaliana a multifunctional enzyme was shown to be able to catalyze the multiple reduction steps in both routes: GGPP to phyPP as well as GG-chlorophyllide a to chlorophyll a [PMID 9492312].
